Type VI secretion system in Pseudoleptotrichia goodfellowii JCM16774

Genome GCF_007990505.1 (Fusobacteriota); 1 of 25 orthologous groups present.

- TssI, Type VI secretion system spike component VgrG/TssI (COG3501): FVE72_RS01040 (WP_026736914.1, 497 aa)
Not found in this genome: TssA (COG3515), TssB (COG3516), TssC (COG3517), TssD (COG3157), TssE (COG3518), TssF (COG3519), TssG (COG3520), TssJ (COG3521), TssK (COG3522), TssL (COG3455), TssM (COG3523), TssN (COG6047), TssO (COG6048), Fha1 (COG3456), PAAR (COG4104), TagF (COG3913), TagJ (COG4455), TagO (COG6040), Tai4 (COG6045), Tsi6 (COG6042), Tsi6 (COG6043), TsiV (COG6046), Tae4 (COG6044), VasL (COG6041)
